D-erythroascorbate biosynthesis in Aspergillus awamori

Class: Cofactor biosynthesis. Proteins placed by automatic annotation (unreviewed entries).

Sub-pathway: dehydro-D-arabinono-1,4-lactone from D-arabinose
Step 2 of 2: D-arabinono-1,4-lactone oxidase (EC 1.1.3.37). Genes: AAWM_07186 (A0A401KYI5)
  D-arabinono-1,4-lactone + O2 = dehydro-D-arabinono-1,4-lactone + H2O2 + H(+) [RHEA:23756]

Not placed at a step:
Other members. Genes: AAWM_04690 (A0A401KRB6)
